Protein glycosylation in Brassica rapa

Class: Protein modification. Proteins placed by automatic annotation (unreviewed entries).

Member: alpha-1,6-mannosyl-glycoprotein 2-beta-N-acetylglucosaminyltransferase (EC 2.4.1.143). Genes: Bra013178 (M4D9L8), BRAPAZ1V2_A03P44920.2 (A0A3P5ZP45)
  an N(4)-{beta-D-GlcNAc-(1->2)-alpha-D-Man-(1->3)-[alpha-D-Man-(1->6)]-beta-D-Man-(1->4)-beta-D-GlcNAc-(1->4)-beta-D-GlcNAc}-L-asparaginyl-[protein] + UDP-N-acetyl-alpha-D-glucosamine = N(4)-{beta-D-GlcNAc-(1->2)-alpha-D-Man-(1->3)-[beta-D-GlcNAc-(1->2)-alpha-D-Man-(1->6)]-beta-D-Man-(1->4)-beta-D-GlcNAc-(1->4)-beta-D-GlcNAc}-L-asparaginyl-[protein] + UDP + H(+) [RHEA:12941]
Member: UDP-N-acetylglucosamine--dolichyl-phosphate N-acetylglucosaminephosphotransferase (EC 2.7.8.15). Genes: Bra004624 (M4CK90), BRAPAZ1V2_A05P02380.2 (A0A3P5YPA8)
  a di-trans,poly-cis-dolichyl phosphate + UDP-N-acetyl-alpha-D-glucosamine = an N-acetyl-alpha-D-glucosaminyl-diphospho-di-trans,poly-cis-dolichol + UMP [RHEA:13289]
Member. Genes: BRAPAZ1V2_A06P57140.2 (A0A8D9DG79)
  L-seryl-[protein] + ATP = O-phospho-L-seryl-[protein] + ADP + H(+) [RHEA:17989]
  L-threonyl-[protein] + ATP = O-phospho-L-threonyl-[protein] + ADP + H(+) [RHEA:46608]
Member: starch synthase (EC 2.4.1.21). Genes: BRAPAZ1V2_A06P08710.2 (A0A8D9D3T0)
  [(1->4)-alpha-D-glucosyl](n) + ADP-alpha-D-glucose = [(1->4)-alpha-D-glucosyl](n+1) + ADP + H(+) [RHEA:18189]
Member: dolichyl-phosphate beta-D-mannosyltransferase (EC 2.4.1.83). Genes: Bra012235 (M4D6X5), Bra025828 (M4EAL9), BRAPAZ1V2_A06P17450.2 (A0A3P5YXC8), BRAPAZ1V2_A07P17430.2 (A0A3P6BA09)
  a di-trans,poly-cis-dolichyl phosphate + GDP-alpha-D-mannose = a di-trans,poly-cis-dolichyl beta-D-mannosyl phosphate + GDP [RHEA:21184]
Member: dolichyl-diphosphooligosaccharide--protein glycotransferase (EC 2.4.99.18). Genes: Bra002255 (M4CDH4), Bra006514 (M4CQM5), Bra020057 (M4DU64), Bra028034 (M4EGW9), Bra034441 (M4F048), BRAPAZ1V2_A09P43270.2 (A0A3P5Y1C6), BRAPAZ1V2_A03P09510.2 (A0A3P5ZFT6), BRAPAZ1V2_A02P09030.2 (A0A3P6ANQ4), BRAPAZ1V2_A10P20930.2 (A0A3P6DI94), BRAPAZ1V2_A05P29190.2 (A0A8D9DNC8)
  a di-trans,poly-cis-dolichyl diphosphooligosaccharide + L-asparaginyl-[protein] = N(4)-(oligosaccharide-(1->4)-N-acetyl-beta-D-glucosaminyl-(1->4)-N-acetyl-beta-D-glucosaminyl)-L-asparaginyl-[protein] + a di-trans,poly-cis-dolichyl diphosphate + H(+) [RHEA:22980]
Member: GDP-Man:Man1GlcNAc2-PP-dolichol alpha-1,3-mannosyltransferase (EC 2.4.1.132); GDP-Man:Man2GlcNAc2-PP-dolichol alpha-1,6-mannosyltransferase (EC 2.4.1.257). Genes: BRAPAZ1V2_A07P45890.2 (A0A8D9MCQ2)
  a beta-D-Man-(1->4)-beta-D-GlcNAc-(1->4)-alpha-D-GlcNAc-diphospho-di-trans,poly-cis-dolichol + GDP-alpha-D-mannose = an alpha-D-Man-(1->3)-beta-D-Man-(1->4)-beta-D-GlcNAc-(1->4)-alpha-D-GlcNAc-diphospho-di-trans,poly-cis-dolichol + GDP + H(+) [RHEA:29515]
  an alpha-D-Man-(1->3)-beta-D-Man-(1->4)-beta-D-GlcNAc-(1->4)-alpha-D-GlcNAc-diphospho-di-trans,poly-cis-dolichol + GDP-alpha-D-mannose = an alpha-D-Man-(1->3)-[alpha-D-Man-(1->6)]-beta-D-Man-(1->4)-beta-D-GlcNAc-(1->4)-alpha-D-GlcNAc-diphospho-di-trans,poly-cis-dolichol + GDP + H(+) [RHEA:29519]
Member: GDP-Man:Man2GlcNAc2-PP-dolichol alpha-1,6-mannosyltransferase (EC 2.4.1.257); GDP-Man:Man1GlcNAc2-PP-dolichol alpha-1,3-mannosyltransferase (EC 2.4.1.132). Genes: Bra035064 (M4F1W7)
  an alpha-D-Man-(1->3)-beta-D-Man-(1->4)-beta-D-GlcNAc-(1->4)-alpha-D-GlcNAc-diphospho-di-trans,poly-cis-dolichol + GDP-alpha-D-mannose = an alpha-D-Man-(1->3)-[alpha-D-Man-(1->6)]-beta-D-Man-(1->4)-beta-D-GlcNAc-(1->4)-alpha-D-GlcNAc-diphospho-di-trans,poly-cis-dolichol + GDP + H(+) [RHEA:29519]
  a beta-D-Man-(1->4)-beta-D-GlcNAc-(1->4)-alpha-D-GlcNAc-diphospho-di-trans,poly-cis-dolichol + GDP-alpha-D-mannose = an alpha-D-Man-(1->3)-beta-D-Man-(1->4)-beta-D-GlcNAc-(1->4)-alpha-D-GlcNAc-diphospho-di-trans,poly-cis-dolichol + GDP + H(+) [RHEA:29515]
Member: GDP-Man:Man3GlcNAc2-PP-dolichol alpha-1,2-mannosyltransferase (EC 2.4.1.131). Genes: Bra004979 (M4CL92), BRAPAZ1V2_A05P06180.2 (A0A3P5Z1V9)
  an alpha-D-Man-(1->3)-[alpha-D-Man-(1->6)]-beta-D-Man-(1->4)-beta-D-GlcNAc-(1->4)-alpha-D-GlcNAc-diphospho-di-trans,poly-cis-dolichol + 2 GDP-alpha-D-mannose = an alpha-D-Man-(1->2)-alpha-D-Man-(1->2)-alpha-D-Man-(1->3)-[alpha-D-Man-(1->6)]-beta-D-Man-(1->4)-beta-D-GlcNAc-(1->4)-alpha-D-GlcNAc-diphospho-di-trans,poly-cis-dolichol + 2 GDP + 2 H(+) [RHEA:29523]
Member. Genes: Bra033557 (M4EXM0)
  L-threonyl-[protein] + ATP = O-phospho-L-threonyl-[protein] + ADP + H(+) [RHEA:46608]
  L-seryl-[protein] + ATP = O-phospho-L-seryl-[protein] + ADP + H(+) [RHEA:17989]
Member: ditrans,polycis-polyprenyl diphosphate synthase [(2E,6E)-farnesyl diphosphate specific] (EC 2.5.1.87). Genes: Bra016815 (M4DJY7), Bra019832 (M4DTI9), BRAPAZ1V2_A08P35820.2 (A0A3P6CJY1)
  n isopentenyl diphosphate + (2E,6E)-farnesyl diphosphate = a di-trans,poly-cis-polyprenyl diphosphate + n diphosphate [RHEA:53008]
Other members. Genes: Bra000530 (M4C8K2), Bra001408 (M4CB29), Bra001576 (M4CBJ6), Bra001979 (M4CCP9), Bra002618 (M4CEI7), Bra002619 (M4CEI8), Bra002724 (M4CEU2), Bra003064 (M4CFT2), Bra003722 (M4CHN9), Bra003785 (M4CHV2), Bra004854 (M4CKW8), Bra005595 (M4CN07), Bra006816 (M4CRH5), Bra007312 (M4CSX0), Bra007804 (M4CUB0), Bra010102 (M4D0V3), Bra010198 (M4D149), Bra010422 (M4D1S2), Bra011324 (M4D4C0), Bra012091 (M4D6I2), Bra012302 (M4D742), Bra012408 (M4D7E8), Bra012423 (M4D7G3), Bra012440 (M4D7I0), Bra013064 (M4D9A4), Bra013065 (M4D9A5), Bra013498 (M4DAI8), Bra013507 (M4DAJ7), Bra014210 (M4DCJ5), Bra014644 (M4DDS5), Bra015395 (M4DFX2), Bra015654 (M4DGM9), Bra015753 (M4DGX7), Bra016092 (M4DHW5), Bra016154 (M4DI27), Bra016308 (M4DII1), Bra016310 (M4DII3), Bra016393 (M4DIR6), Bra016625 (M4DJE7), Bra017212 (M4DL31), Bra018103 (M4DNL6), Bra018801 (M4DQK8), Bra019081 (M4DRD8), Bra019835 (M4DTJ2), Bra020353 (M4DV10), Bra022408 (M4E0W1), Bra022647 (M4E1J7), Bra023249 (M4E398), Bra024508 (M4E6V3), Bra024660 (M4E7A5), Bra024861 (M4E7V5), Bra026017 (M4EB58), Bra026392 (M4EC83), Bra026638 (M4ECX8), Bra027291 (M4EES9), Bra028033 (M4EGW8), Bra028183 (M4EHB8), Bra031357 (M4ERD3), Bra031818 (M4ESN8), Bra034832 (M4F186), Bra037156 (M4F7U5), Bra037297 (M4F886), Bra038784 (M4FCG5), Bra040144 (M4FGB6), Bra040271 (M4FGP3), Bra040366 (M4FGY8), Bra014103 (A0A397Y9K3), Bra015919 (A0A397Z0V5), Bra033845 (A0A397ZJU8), BRAPAZ1V2_A04P29510.2 (A0A397ZRZ4), Bra034289 (A0A397ZSQ1), BRAPAZ1V2_A03P39220.2 (A0A398A4P5), Bra008145 (A0A398AIC6), BRAPAZ1V2_A09P11460.2 (A0A3P5XW16), Bra023296 (A0A3P5Y1M2), BRAPAZ1V2_A09P52350.2 (A0A3P5Y3Y9), BRAPAZ1V2_A09P62790.2 (A0A3P5Y679), BRAPAZ1V2_A06P03840.2 (A0A3P5YBR0), BRAPAZ1V2_A09P10290.2 (A0A3P5YDM3), BRAPAZ1V2_A06P20750.2 (A0A3P5YFX0), BRAPAZ1V2_A05P04730.2 (A0A3P5YPX0), BRAPAZ1V2_A09P68270.2 (A0A3P5YRD0), BRAPAZ1V2_A05P13530.2 (A0A3P5YS01), BRAPAZ1V2_A06P36410.2 (A0A3P5YVP7), BRAPAZ1V2_A06P41190.2 (A0A3P5YWV2), BRAPAZ1V2_A06P13630.2 (A0A3P5YYR2), BRAPAZ1V2_A01P12060.2 (A0A3P5Z3M0), BRAPAZ1V2_A06P51920.2 (A0A3P5Z7F7), BRAPAZ1V2_A01P48780.2 (A0A3P5ZD62), Bra038114 (A0A3P5ZE25), BRAPAZ1V2_A03P37200.2 (A0A3P5ZN34), BRAPAZ1V2_A03P58200.2 (A0A3P6A1B5), BRAPAZ1V2_A02P24830.2 (A0A3P6AHG0), BRAPAZ1V2_A02P16020.2 (A0A3P6AI83), Bra020354 (A0A3P6AQT9), BRAPAZ1V2_A07P19150.2 (A0A3P6AW29), BRAPAZ1V2_A02P40060.2 (A0A3P6AZV0), BRAPAZ1V2_A07P15020.2 (A0A3P6B5P8), BRAPAZ1V2_A07P31270.2 (A0A3P6B6A8), BRAPAZ1V2_A07P40500.2 (A0A3P6BLZ0), BRAPAZ1V2_A07P15290.2 (A0A3P6BMW8), BRAPAZ1V2_A07P16550.2 (A0A3P6BPK5), BRAPAZ1V2_A08P03920.2 (A0A3P6BPN3), BRAPAZ1V2_A08P22990.2 (A0A3P6BRM2), BRAPAZ1V2_A07P44100.2 (A0A3P6BU61), BRAPAZ1V2_A07P45120.2 (A0A3P6BUF8), BRAPAZ1V2_A08P31240.2 (A0A3P6BXD1), Bra015892 (A0A3P6C0T7), BRAPAZ1V2_A08P10620.2 (A0A3P6C4N9), BRAPAZ1V2_A04P03620.2 (A0A3P6C8R4), BRAPAZ1V2_A08P33820.2 (A0A3P6C9U5), BRAPAZ1V2_A04P12550.2 (A0A3P6CCP7), BRAPAZ1V2_A10P16800.2 (A0A3P6CH77), BRAPAZ1V2_A10P15590.2 (A0A3P6CW91), Bra002476 (A0A3P6CXK8), BRAPAZ1V2_A09P54790.2 (A0A8D9CUF5), BRAPAZ1V2_A09P45160.2 (A0A8D9CVK3), BRAPAZ1V2_A09P43290.2 (A0A8D9CYN6), BRAPAZ1V2_A09P66450.2 (A0A8D9D0Z7), BRAPAZ1V2_A09P54800.2 (A0A8D9D1A4), BRAPAZ1V2_A06P11080.2 (A0A8D9D8N3), BRAPAZ1V2_A05P36230.2 (A0A8D9DGZ8), BRAPAZ1V2_A05P19100.2 (A0A8D9DH11), BRAPAZ1V2_A05P43860.2 (A0A8D9DIC0), BRAPAZ1V2_A05P40570.2 (A0A8D9DKT4), BRAPAZ1V2_A05P29740.2 (A0A8D9DLC4), BRAPAZ1V2_A05P51340.2 (A0A8D9DQH2), BRAPAZ1V2_A09P44500.2 (A0A8D9G002), BRAPAZ1V2_A05P30610.2 (A0A8D9GBP2), BRAPAZ1V2_A03P12760.2 (A0A8D9GFZ9), BRAPAZ1V2_A03P26870.2 (A0A8D9GIX4), BRAPAZ1V2_A03P46390.2 (A0A8D9GMU1), BRAPAZ1V2_A03P61420.2 (A0A8D9GQQ8), BRAPAZ1V2_A01P06120.2 (A0A8D9GUC9), BRAPAZ1V2_A01P18450.2 (A0A8D9GWR0), BRAPAZ1V2_A01P49250.2 (A0A8D9H0Z3), BRAPAZ1V2_A02P12210.2 (A0A8D9H5P3), BRAPAZ1V2_A08P05450.2 (A0A8D9HBX0), BRAPAZ1V2_A07P42630.2 (A0A8D9HSD8), BRAPAZ1V2_A10P04090.2 (A0A8D9I078), BRAPAZ1V2_A10P18560.2 (A0A8D9I3S8), BRAPAZ1V2_A03P46400.2 (A0A8D9LQQ3), BRAPAZ1V2_A01P12430.2 (A0A8D9LUC5), BRAPAZ1V2_A02P12220.2 (A0A8D9LZV7), BRAPAZ1V2_A08P14560.2 (A0A8D9M5J2), BRAPAZ1V2_A07P05090.2 (A0A8D9M8P5), BRAPAZ1V2_A07P39870.2 (A0A8D9MA86), BRAPAZ1V2_A07P42310.2 (A0A8D9MBP5), BRAPAZ1V2_A04P21580.2 (A0A8D9MEF8), BRAPAZ1V2_A10P11230.2 (A0A8D9MF14), BRAPAZ1V2_A10P16790.2 (A0A8D9MFR7), BRAPAZ1V2_A02P52630.2 (A0ACM8RCL0)
